Nitrogen metabolism in Methanococcus maripaludis C7
Subsystem of KBase model GCF_000017225.1, a genome-scale metabolic model of Methanococcus maripaludis C7. It holds 5 reactions and 5 genes.
The model file names no subsystems; reactions are grouped by the subsystem or pathway that their identifiers have in BiGG, VMH, KEGG or MetaCyc, so a group may be only a fragment of its pathway.

- H+ + H2CO3 ⇌ H2O + CO2 in the cytosol. carbonate hydro-lyase (carbon-dioxide-forming) (EC 4.2.1.1), encoded by MMARC7_RS02765. KEGG R00132.
- 16 H2O + 16 ATP + N2 + 8 Reducedferredoxin ⇌ 16 ADP + 16 Phosphate + 2 NH3 + 6 H+ + 8 Oxidizedferredoxin + H2 in the cytosol. reduced ferredoxin:dinitrogen oxidoreductase (ATP-hydrolysing) (EC 1.18.6.1), encoded by MMARC7_RS00515 or (MMARC7_RS00520 and MMARC7_RS00530) or MMARC7_RS00500. KEGG R05185.
- H2O + NAD + Nitrous oxide → NADH + H+ + 2 NO in the cytosol. nitrous-oxide:NAD+ oxidoreductase (EC 1.7.1.14), no gene assigned. KEGG R02492.
- 2 H2O + NH3 + 6 Cytochrome c3+ → 8 H+ + Nitrite + 6 Cytochrome c2+ in the cytosol. ammonia:ferricytochrome-c oxidoreductase (EC 1.7.2.2), no gene assigned. KEGG R05712.
- 3 NADH + 5 H+ + Nitrite → 2 H2O + 3 NAD + NH3 in the cytosol. ammonium-hydroxide:NADP+ oxidoreductase (EC 1.6.6.-, 1.7.1.15, 1.7.1.4), no gene assigned.

Genes: MMARC7_RS02765, MMARC7_RS00515, MMARC7_RS00520, MMARC7_RS00530, MMARC7_RS00500